Carbohydrate-active enzymes of one genome, by CAZy family (locus or protein name [GenBank protein]).
Glycoside Hydrolases (GH) in 21 proteins; GlycosylTransferases (GT) in 50 proteins; Carbohydrate-Binding Modules (CBM) in 1 proteins

GH3 (2): HJD18_07980 [UJA20159.1]; HJD18_13245 [UJA21082.1]
GH13 (1): HJD18_15010 [UJA21395.1]
GH15 (1): HJD18_02590 [UJA19199.1]
GH23 (3): HJD18_09580 [UJA20431.1]; HJD18_15885 [UJA21547.1]; HJD18_10930 [UJA20671.1]
GH26 (1): HJD18_05320 [UJA19691.1]
GH39 (3): HJD18_01715 [UJA19043.1]; HJD18_01725 [UJA19045.1]; HJD18_01730 [UJA19046.1]
GH57 (1): HJD18_04685 [UJA19572.1]
GH65 (1): HJD18_04150 [UJA19474.1]
GH114 (1): HJD18_13560 [UJA21138.1]
GHnc (7): HJD18_15310 [UJA21446.1]; HJD18_14155 [UJA21243.1]; HJD18_16355 [UJA21634.1]; HJD18_11185 [UJA20716.1]; HJD18_14145 [UJA21241.1]; HJD18_11675 [UJA20803.1]; HJD18_14315 [UJA21268.1]
GT1 (3): HJD18_02560 [UJA19195.1]; HJD18_08505 [UJA20251.1]; HJD18_16765 [UJA21701.1]
GT2 (14): HJD18_01765 [UJA19053.1]; HJD18_02385 [UJA19166.1]; HJD18_00170 [UJA18771.1]; HJD18_02410 [UJA19170.1]; HJD18_06860 (fragment) [UJA19958.1]; HJD18_02495 [UJA19184.1]; HJD18_01530 [UJA19016.1]; HJD18_00160 [UJA18769.1]; HJD18_09550 [UJA20425.1]; HJD18_15135 [UJA21415.1]; HJD18_12605 [UJA20969.1]; HJD18_07265 [UJA20036.1]; HJD18_10500 [UJA20593.1]; HJD18_01540 (fragment) [UJA21791.1]
GT2+GT81 (1): HJD18_13805 [UJA21183.1]
GT4 (16): HJD18_04690 [UJA19573.1]; HJD18_01800 (fragment) [UJA19060.1]; HJD18_00725 [UJA18870.1]; HJD18_00165 [UJA18770.1]; HJD18_05235 [UJA19674.1]; HJD18_06855 [UJA19957.1]; HJD18_06995 [UJA19982.1]; HJD18_14340 [UJA21273.1]; HJD18_14885 [UJA21373.1]; HJD18_10680 [UJA20626.1]; HJD18_06985 [UJA19980.1]; HJD18_07005 [UJA19984.1]; HJD18_07000 [UJA19983.1]; HJD18_07065 (fragment) [UJA19996.1]; HJD18_14335 [UJA21272.1]; HJD18_07045 [UJA19992.1]
GT20 (1): HJD18_01025 [UJA18924.1]
GT26 (1): HJD18_01805 (fragment) [UJA19061.1]
GT28 (1): HJD18_06330 (MurG) [UJA19860.1]
GT51 (2): HJD18_00990 [UJA18918.1]; HJD18_07435 [UJA20068.1]
GT119 (3): HJD18_06325 (FtsW) [UJA19859.1]; HJD18_10140 (RodA) [UJA20529.1]; HJD18_00085 [UJA18755.1]
GT121 (2): HJD18_07075 [UJA19998.1]; HJD18_07020 [UJA19987.1]
GTnc (3): HJD18_12730 (fragment) [UJA20987.1]; HJD18_12780 [UJA20997.1]; HJD18_12790 [UJA20999.1]
GTnc+GT2 (1): HJD18_10590 [UJA20609.1]
CBM50 (1): HJD18_10815 [UJA20650.1]

Together, these records describe Thermoleophilia bacterium SCSIO 60948.